One subsystem of EMBL GEMs Jeotgalicoccus marinus DSM 19772, a genome-scale metabolic model of Jeotgalicoccus marinus DSM 19772: 4 reactions and 5 genes.
The model file names no subsystems; reactions are grouped by the subsystem or pathway that their identifiers have in BiGG, VMH, KEGG or MetaCyc, so a group may be only a fragment of its pathway.

1. Arabinose reductase, EC 1.1.1.2, 1.1.1.21
   L-Arabinose + H+ + Nicotinamide adenine dinucleotide phosphate - reduced <=> Nicotinamide adenine dinucleotide phosphate + L Arabinitol  (cytosol)
   Genes: WP_026866506.1

2. FORAMD, EC 3.5.1.49
   H2O + Formamide => Formate + Ammonium  (cytosol)

3. Succinate dehydrogenase
   Flavin adenine dinucleotide reduced [cytosol] + 2 H+ [extracellular space] + Menaquinone 7 [cytosol] => Flavin adenine dinucleotide oxidized [cytosol] + 2 H+ [cytosol] + Menaquinol 7 [cytosol]
   Genes: WP_026866889.1 and WP_026866890.1 and WP_051220509.1

4. Tartrate decarboxylase, EC 4.1.1.73
   H+ + L-tartrate => CO2 + (R)-Glycerate  (cytosol)
   Genes: WP_026866719.1

Genes: WP_026866506.1, WP_026866889.1, WP_026866890.1, WP_051220509.1, WP_026866719.1

Subsystem: Carbohydrates and related molecules